EMBL GEMs Lentimicrobium saccharophilum TBC1: Mannan Metabolism
Organism: Lentimicrobium saccharophilum TBC1
3 reactions and 1 gene.
The model file names no subsystems; reactions are grouped by the subsystem or pathway that their identifiers have in BiGG, VMH, KEGG or MetaCyc, so a group may be only a fragment of its pathway.

reaction | equation | compartment | EC | gene rule | PMID
MANA3: Mannase | H2O + Mannotetraose -> D-Mannose + Mannotriose (beta-1,4) | cytosol | - | WP_062045473.1 | -
MANA2: Mannase | H2O + Mannotriose (beta-1,4) -> D-Mannose + Mannobiose (beta-1,4) | cytosol | - | WP_062045473.1 | -
MANA1: Mannase | H2O + Mannobiose (beta-1,4) -> 2 D-Mannose | cytosol | - | WP_062045473.1 | -